One subsystem of EMBL GEMs Bradyrhizobium oligotrophicum S58, a genome-scale metabolic model of Bradyrhizobium oligotrophicum S58: 4 reactions and 3 genes.
The model file names no subsystems; reactions are grouped by the subsystem or pathway that their identifiers have in BiGG, VMH, KEGG or MetaCyc, so a group may be only a fragment of its pathway.

1. Adenylate kinase (d form)
   DAMP + DATP <-> 2 DADP  (cytosol)
   Genes: S58_RS22100 [WP_015667604_1]

2. Adenylate kinase
   CMP + CTP <-> 2 CDP  (cytosol)
   Genes: S58_RS22100 [WP_015667604_1]

3. Adenylate kinase
   CTP + DCMP <-> CDP + DCDP  (cytosol)
   Genes: S58_RS22100 [WP_015667604_1]

4. Sulfate adenylyltransferase, EC 2.7.7.4
   ATP + H+ + Sulfate -> Adenosine 5'-phosphosulfate + Diphosphate  (cytosol)
   Genes: cysC [WP_015663503_1] and cysD [WP_015663504_1]

Subsystem: Nucleotides